Acyl-CoA hydrolysis in Camelus dromedarius
Subsystem of 9838 (GEMsforTrophicLevels), a genome-scale metabolic model of Camelus dromedarius. It holds 64 reactions and 4 genes.

- H2O + propanoyl-CoA → CoA + H+ + propanoate in the cytosol. HMR_0154 (EC 3.1.2.2), encoded by ACOT7 or ENSCDRG00005007214 or ACOT9. PMID 11013297.
- H2O + lauroyl-CoA → CoA + H+ + lauric acid in the cytosol. HMR_0189 (EC 3.1.2.2), encoded by ACOT7 or ENSCDRG00005007214.
- H2O + tridecanoyl-CoA → CoA + H+ + tridecylic acid in the cytosol. Palmitoyl Coenzyme A Hydrolase (EC 3.1.2.2), encoded by ACOT7 or ENSCDRG00005007214.
- H2O + myristoyl-CoA → CoA + H+ + myristic acid in the cytosol. HMR_0197 (EC 3.1.2.2), encoded by ACOT7 or ENSCDRG00005007214.
- (9E)-tetradecenoyl-CoA + H2O → (9E)-tetradecenoic acid + CoA + H+ in the cytosol. Palmitoyl Coenzyme A Hydrolase (EC 3.1.2.2), encoded by ACOT7 or ENSCDRG00005007214.
- (7Z)-tetradecenoyl-CoA + H2O → (7Z)-tetradecenoic acid + CoA + H+ in the cytosol. Palmitoyl Coenzyme A Hydrolase (EC 3.1.2.2), encoded by ACOT7 or ENSCDRG00005007214.
- 5-tetradecenoyl-CoA + H2O → CoA + H+ + physeteric acid in the cytosol. Palmitoyl Coenzyme A Hydrolase (EC 3.1.2.2), encoded by ACOT7 or ENSCDRG00005007214.
- H2O + pentadecanoyl-CoA → CoA + H+ + pentadecylic acid in the cytosol. Palmitoyl Coenzyme A Hydrolase (EC 3.1.2.2), encoded by ACOT7 or ENSCDRG00005007214.
- H2O + palmitoyl-CoA → CoA + H+ + palmitate in the cytosol. HMR_0223 (EC 3.1.2.2), encoded by ACOT7 or ENSCDRG00005007214.
- H2O + palmitoleoyl-CoA → CoA + H+ + palmitolate in the cytosol. HMR_0230 (EC 3.1.2.2), encoded by ACOT7 or ENSCDRG00005007214.
- 7-hexadecenoyl-CoA + H2O → 7-palmitoleic acid + CoA + H+ in the cytosol. Palmitoyl Coenzyme A Hydrolase (EC 3.1.2.2), encoded by ACOT7 or ENSCDRG00005007214.
- H2O + heptadecanoyl-CoA → CoA + H+ + margaric acid in the cytosol. Palmitoyl Coenzyme A Hydrolase (EC 3.1.2.2), encoded by ACOT7 or ENSCDRG00005007214.
- (10Z)-heptadecenoyl-CoA + H2O → (10Z)-heptadecenoic acid + CoA + H+ in the cytosol. Palmitoyl Coenzyme A Hydrolase (EC 3.1.2.2), encoded by ACOT7 or ENSCDRG00005007214.
- 9-heptadecenoyl-CoA + H2O → 9-heptadecylenic acid + CoA + H+ in the cytosol. Palmitoyl Coenzyme A Hydrolase (EC 3.1.2.2), encoded by ACOT7 or ENSCDRG00005007214.
- H2O + stearoyl-CoA → CoA + H+ + stearate in the cytosol. HMR_0250 (EC 3.1.2.2), encoded by ACOT7 or ENSCDRG00005007214. PMID 10092594, 9153233, 16103133, 16940157, 10578051.
- (13Z)-octadecenoyl-CoA + H2O → (13Z)-octadecenoic acid + CoA + H+ in the cytosol. Palmitoyl Coenzyme A Hydrolase (EC 3.1.2.2), encoded by ACOT7 or ENSCDRG00005007214.
- cis-vaccenoyl-CoA + H2O → cis-vaccenic acid + CoA + H+ in the cytosol. Palmitoyl Coenzyme A Hydrolase (EC 3.1.2.2), encoded by ACOT7 or ENSCDRG00005007214.
- H2O + oleoyl-CoA → CoA + H+ + oleate in the cytosol. HMR_0264 (EC 3.1.2.2), encoded by ACOT7 or ENSCDRG00005007214.
- (9E)-octadecenoyl-CoA + H2O → CoA + elaidate + H+ in the cytosol. Palmitoyl Coenzyme A Hydrolase (EC 3.1.2.2), encoded by ACOT7 or ENSCDRG00005007214.
- (7Z)-octadecenoyl-CoA + H2O → (7Z)-octadecenoic acid + CoA + H+ in the cytosol. Palmitoyl Coenzyme A Hydrolase (EC 3.1.2.2), encoded by ACOT7 or ENSCDRG00005007214.
- (6Z,9Z)-octadecadienoyl-CoA + H2O → (6Z,9Z)-octadecadienoic acid + CoA + H+ in the cytosol. Palmitoyl Coenzyme A Hydrolase (EC 3.1.2.2), encoded by ACOT7 or ENSCDRG00005007214.
- H2O + nonadecanoyl-CoA → CoA + H+ + nonadecylic acid in the cytosol. Palmitoyl Coenzyme A Hydrolase (EC 3.1.2.2), encoded by ACOT7 or ENSCDRG00005007214.
- eicosanoyl-CoA + H2O → CoA + eicosanoate + H+ in the cytosol. HMR_0284 (EC 3.1.2.2), encoded by ACOT7 or ENSCDRG00005007214. PMID 10092594, 9153233, 16103133, 16940157, 10578051.
- (13Z)-eicosenoyl-CoA + H2O → (13Z)-eicosenoic acid + CoA + H+ in the cytosol. Palmitoyl Coenzyme A Hydrolase (EC 3.1.2.2), encoded by ACOT7 or ENSCDRG00005007214.
- (11Z)-eicosenoyl-CoA + H2O → cis-gondoic acid + CoA + H+ in the cytosol. HMR_0294 (EC 3.1.2.2), encoded by ACOT7 or ENSCDRG00005007214.
- 9-eicosenoyl-CoA + H2O → 9-eicosenoic acid + CoA + H+ in the cytosol. Palmitoyl Coenzyme A Hydrolase (EC 3.1.2.2), encoded by ACOT7 or ENSCDRG00005007214.
- (8Z,11Z)-eicosadienoyl-CoA + H2O → 8,11-eicosadienoic acid + CoA + H+ in the cytosol. Palmitoyl Coenzyme A Hydrolase (EC 3.1.2.2), encoded by ACOT7 or ENSCDRG00005007214.
- (5Z,8Z,11Z)-eicosatrienoyl-CoA + H2O → CoA + H+ + mead acid in the cytosol. Palmitoyl Coenzyme A Hydrolase (EC 3.1.2.2), encoded by ACOT7 or ENSCDRG00005007214.
- H2O + heneicosanoyl-CoA → CoA + H+ + henicosanoic acid in the cytosol. Palmitoyl Coenzyme A Hydrolase (EC 3.1.2.2), encoded by ACOT7 or ENSCDRG00005007214.
- docosanoyl-CoA + H2O → behenic acid + CoA + H+ in the cytosol. HMR_0314 (EC 3.1.2.2), encoded by ACOT7 or ENSCDRG00005007214. PMID 10092594, 9153233, 16103133, 16940157, 10578051.
- (13Z)-docosenoyl-CoA + H2O → cis-erucic acid + CoA + H+ in the cytosol. HMR_0320 (EC 3.1.2.2), encoded by ACOT7 or ENSCDRG00005007214.
- (11Z)-docosenoyl-CoA + H2O → cis-cetoleic acid + CoA + H+ in the cytosol. Palmitoyl Coenzyme A Hydrolase (EC 3.1.2.2), encoded by ACOT7 or ENSCDRG00005007214.
- H2O + tricosanoyl-CoA → CoA + H+ + tricosanoic acid in the cytosol. Palmitoyl Coenzyme A Hydrolase (EC 3.1.2.2), encoded by ACOT7 or ENSCDRG00005007214.
- H2O + tetracosanoyl-CoA → CoA + H+ + lignocerate in the cytosol. HMR_0332 (EC 3.1.2.2), encoded by ACOT7 or ENSCDRG00005007214. PMID 10092594, 9153233, 16103133, 16940157, 10578051.
- (15Z)-tetracosenoyl-CoA + H2O → CoA + H+ + nervonic acid in the cytosol. HMR_0338 (EC 3.1.2.2), encoded by ACOT7 or ENSCDRG00005007214.
- H2O + hexacosanoyl-CoA → cerotic acid + CoA + H+ in the cytosol. HMR_0342 (EC 3.1.2.2), encoded by ACOT7 or ENSCDRG00005007214.
- H2O + hexacosenoyl-CoA → CoA + H+ + ximenic acid in the cytosol. Palmitoyl Coenzyme A Hydrolase (EC 3.1.2.2), encoded by ACOT7 or ENSCDRG00005007214.
- H2O + linolenoyl-CoA → CoA + H+ + linolenate in the cytosol. HMR_0350 (EC 3.1.2.2), encoded by ACOT7 or ENSCDRG00005007214.
- (6Z,9Z,12Z,15Z)-octadecatetraenoyl-CoA + H2O → CoA + H+ + stearidonic acid in the cytosol. Palmitoyl Coenzyme A Hydrolase (EC 3.1.2.2), encoded by ACOT7 or ENSCDRG00005007214.
- (8Z,11Z,14Z,17Z)-eicosatetraenoyl-CoA + H2O → CoA + H+ + omega-3-arachidonic acid in the cytosol. Palmitoyl Coenzyme A Hydrolase (EC 3.1.2.2), encoded by ACOT7 or ENSCDRG00005007214.
- (5Z,8Z,11Z,14Z,17Z)-eicosapentaenoyl-CoA + H2O → CoA + EPA + H+ in the cytosol. Palmitoyl Coenzyme A Hydrolase (EC 3.1.2.2), encoded by ACOT7 or ENSCDRG00005007214.
- (7Z,10Z,13Z,16Z,19Z)-docosapentaenoyl-CoA + H2O → CoA + DPA + H+ in the cytosol. Palmitoyl Coenzyme A Hydrolase (EC 3.1.2.2), encoded by ACOT7 or ENSCDRG00005007214.
- (9Z,12Z,15Z,18Z,21Z)-tetracosapentaenoyl-CoA + H2O → (9Z,12Z,15Z,18Z,21Z)-TPA + CoA + H+ in the cytosol. Palmitoyl Coenzyme A Hydrolase (EC 3.1.2.2), encoded by ACOT7 or ENSCDRG00005007214.
- (6Z,9Z,12Z,15Z,18Z,21Z)-tetracosahexaenoyl-CoA + H2O → (6Z,9Z,12Z,15Z,18Z,21Z)-THA + CoA + H+ in the cytosol. Palmitoyl Coenzyme A Hydrolase (EC 3.1.2.2), encoded by ACOT7 or ENSCDRG00005007214.
- (4Z,7Z,10Z,13Z,16Z,19Z)-docosahexaenoyl-CoA + H2O → CoA + DHA + H+ in the cytosol. Palmitoyl Coenzyme A Hydrolase (EC 3.1.2.2), encoded by ACOT7 or ENSCDRG00005007214.
- (11Z,14Z,17Z)-eicosatrienoyl-CoA + H2O → (11Z,14Z,17Z)-eicosatrienoic acid + CoA + H+ in the cytosol. Palmitoyl Coenzyme A Hydrolase (EC 3.1.2.2), encoded by ACOT7 or ENSCDRG00005007214.
- 13,16,19-docosatrienoyl-CoA + H2O → 13,16,19-docosatrienoic acid + CoA + H+ in the cytosol. Palmitoyl Coenzyme A Hydrolase (EC 3.1.2.2), encoded by ACOT7 or ENSCDRG00005007214.
- 10,13,16,19-docosatetraenoyl-CoA + H2O → 10,13,16,19-docosatetraenoic acid + CoA + H+ in the cytosol. Palmitoyl Coenzyme A Hydrolase (EC 3.1.2.2), encoded by ACOT7 or ENSCDRG00005007214.
- 12,15,18,21-tetracosatetraenoyl-CoA + H2O → 12,15,18,21-tetracosatetraenoic acid + CoA + H+ in the cytosol. Palmitoyl Coenzyme A Hydrolase (EC 3.1.2.2), encoded by ACOT7 or ENSCDRG00005007214.
- H2O + linoleoyl-CoA → CoA + H+ + linoleate in the cytosol. HMR_0398 (EC 3.1.2.2), encoded by ACOT7 or ENSCDRG00005007214.
- gamma-linolenoyl-CoA + H2O → CoA + gamma-linolenate + H+ in the cytosol. HMR_0402 (EC 3.1.2.2), encoded by ACOT7 or ENSCDRG00005007214.
- dihomo-gamma-linolenoyl-CoA + H2O → CoA + dihomo-gamma-linolenate + H+ in the cytosol. Palmitoyl Coenzyme A Hydrolase (EC 3.1.2.2), encoded by ACOT7 or ENSCDRG00005007214.
- arachidonyl-CoA + H2O → arachidonate + CoA + H+ in the cytosol. Palmitoyl Coenzyme A Hydrolase (EC 3.1.2.2), encoded by ACOT7 or ENSCDRG00005007214.
- (7Z,10Z,13Z,16Z)-docosatetraenoyl-CoA + H2O → adrenic acid + CoA + H+ in the cytosol. Palmitoyl Coenzyme A Hydrolase (EC 3.1.2.2), encoded by ACOT7 or ENSCDRG00005007214.
- (9Z,12Z,15Z,18Z)-tetracosatetraenoyl-CoA + H2O → (9Z,12Z,15Z,18Z)-TTA + CoA + H+ in the cytosol. Palmitoyl Coenzyme A Hydrolase (EC 3.1.2.2), encoded by ACOT7 or ENSCDRG00005007214.
- (6Z,9Z,12Z,15Z,18Z)-tetracosapentaenoyl-CoA + H2O → (6Z,9Z,12Z,15Z,18Z)-TPA + CoA + H+ in the cytosol. Palmitoyl Coenzyme A Hydrolase (EC 3.1.2.2), encoded by ACOT7 or ENSCDRG00005007214.
- (4Z,7Z,10Z,13Z,16Z)-docosapentaenoyl-CoA + H2O → (4Z,7Z,10Z,13Z,16Z)-DPA + CoA + H+ in the cytosol. Palmitoyl Coenzyme A Hydrolase (EC 3.1.2.2), encoded by ACOT7 or ENSCDRG00005007214.
- (11Z,14Z)-eicosadienoyl-CoA + H2O → (11Z,14Z)-eicosadienoic acid + CoA + H+ in the cytosol. Palmitoyl Coenzyme A Hydrolase (EC 3.1.2.2), encoded by ACOT7 or ENSCDRG00005007214.
- (13Z,16Z)-docosadienoyl-CoA + H2O → (13Z,16Z)-docosadienoic acid + CoA + H+ in the cytosol. Palmitoyl Coenzyme A Hydrolase (EC 3.1.2.2), encoded by ACOT7 or ENSCDRG00005007214.
- 10,13,16-docosatrienoyl-CoA + H2O → 10,13,16-docosatriynoic acid + CoA + H+ in the cytosol. Palmitoyl Coenzyme A Hydrolase (EC 3.1.2.2), encoded by ACOT7 or ENSCDRG00005007214.
- H2O + propanoyl-CoA → CoA + H+ + propanoate in the peroxisome. HMR_3009 (EC 3.1.2.2), encoded by ACOT7 or ENSCDRG00005007214. PMID 11013297.
- acetyl-CoA + H2O → acetate + CoA + H+ in the peroxisome. Choloyl Coenzyme A Hydrolase (EC 3.1.2.27), encoded by ACOT8. PMID 10092594, 16756494.
- formyl-CoA + H2O → CoA + formate + H+ in the peroxisome. HMR_3476, no gene assigned. PMID 9166898.
- formyl-CoA + H2O → CoA + formate + H+ in the cytosol. HMR_3477, no gene assigned. PMID 9166898.